Organism: Physcomitrium patens
Source: MapMan bin assignment (MapMan 3, cosmoss V1.6)

Genes assigned to this bin (8):
Pp1s140_99V6.1, Pp1s343_39V6.1, Pp1s43_13V6.1, Pp1s5_366V6.1, Pp1s60_271V6.1, Pp1s60_272V6.1, Pp1s63_123V6.1, Pp1s74_148V6.1

MapMan bin: protein > synthesis > ribosomal protein > eukaryotic > 60S subunit > L24
Identifier: 29.2.1.2.2.24
Parent bin: protein > synthesis > ribosomal protein > eukaryotic > 60S subunit
